# Amino acid metabolism > biosynthesis > aspartate family > aspartate-derived amino acids > methionine > transsulfuration pathway > cystathionine gamma-synthase

Organism: Panicum hallii
Source: MapMan bin assignment (PLAZA 5.0)

Genes assigned to this bin (2):
- Pahal.9G297600
- Pahal.9G449800

Identifier: 4.1.2.2.6.1.1
Parent bin: Amino acid metabolism > biosynthesis > aspartate family > aspartate-derived amino acids > methionine > transsulfuration pathway
